# Phytohormone action > abscisic acid > perception and signalling > receptor activities > regulatory phosphatase positive regulator (EAR1)

Organism: Lupinus albus
Source: MapMan bin assignment (PLAZA 5.0)

Genes assigned to this bin (5):
Lalb_Chr01g0005041 Lalb_Chr03g0028441 Lalb_Chr16g0376381 Lalb_Chr19g0136231 Lalb_Chr24g0393361

Identifier: 11.1.2.1.3
Parent bin: Phytohormone action > abscisic acid > perception and signalling > receptor activities
